Selenocysteinyl-tRNA(Sec) biosynthesis in Pomatorhinus ruficollis

Class: Aminoacyl-tRNA biosynthesis. Proteins placed by automatic annotation (unreviewed entries).

Sub-pathway: selenocysteinyl-tRNA(Sec) from L-seryl-tRNA(Sec) (archaeal/eukaryal route)
Step 2 of 2: O-phospho-L-seryl-tRNA(Sec):L-selenocysteinyl-tRNA synthase (EC 2.9.1.2). Genes: Sepsecs (PORRUF_R07277, A0A7L4IFP3)
  O-phospho-L-seryl-tRNA(Sec) + selenophosphate + H2O = L-selenocysteinyl-tRNA(Sec) + 2 phosphate [RHEA:25041]
